One subsystem of EMBL GEMs Aquimarina amphilecti DSM 25232, a genome-scale metabolic model of Aquimarina amphilecti DSM 25232: 43 reactions and 33 genes.
The model file names no subsystems; reactions are grouped by the subsystem or pathway that their identifiers have in BiGG, VMH, KEGG or MetaCyc, so a group may be only a fragment of its pathway.

reaction | equation | compartment | EC | gene rule | PMID
Acetyl-CoA C-acyltransferase (decanoyl-CoA) (r) | 3-Oxododecanoyl-CoA + CoA => Acetyl-CoA + Decanoyl-CoA (n-C10:0CoA) | cytosol | 2.3.1.9 | WP_091408782.1 | -
Acetyl-CoA C-acetyltransferase | 2 Acetyl-CoA <=> Acetoacetyl-CoA + CoA | cytosol | 2.3.1.9 | WP_091404984.1 or WP_091408782.1 or WP_091410094.1 | -
3-hydroxyacyl-CoA dehydrogenase (acetoacetyl-CoA) | Acetoacetyl-CoA + H+ + NADH <=> (S)-3-Hydroxybutanoyl-CoA + NAD+ | cytosol | 1.1.1.35 | WP_091412004.1 | -
3-hydroxyacyl-CoA dehydratase (3-hydroxybutanoyl-CoA) | (S)-3-Hydroxybutanoyl-CoA <=> Crotonoyl-CoA + H2O | cytosol | 4.2.1.55 | WP_091404498.1 or WP_091405290.1 or WP_091406318.1 | -
Acyl-CoA dehydrogenase (butanoyl-CoA) | Butanoyl-CoA + FAD <=> Crotonoyl-CoA + FADH2 | cytosol | 1.3.99.3 | WP_091404477.1 or WP_091411583.1 | -
Acetyl-CoA C-acyltransferase (butanoyl-CoA) (r) | Acetyl-CoA + Butanoyl-CoA <=> 3-Oxohexanoyl-CoA + CoA | cytosol | 2.3.1.9 | WP_091408782.1 | -
3-hydroxyacyl-CoA dehydrogenase (3-oxohexanoyl-CoA) | 3-Oxohexanoyl-CoA + H+ + NADH <=> (S)-3-Hydroxyhexanoyl-CoA + NAD+ | cytosol | 1.1.1.35 | WP_091408784.1 or WP_091412004.1 | -
3-hydroxyacyl-CoA dehydratase (3-hydroxyhexanoyl-CoA) | (S)-3-Hydroxyhexanoyl-CoA <=> H2O + Trans-Hex-2-enoyl-CoA | cytosol | 4.2.1.74 | WP_091404498.1 or WP_091405290.1 or WP_091406318.1 or WP_091406717.1 or WP_091410097.1 | -
Acyl-CoA dehydrogenase (hexanoyl-CoA) | FAD + Hexanoyl-CoA (n-C6:0CoA) <=> FADH2 + Trans-Hex-2-enoyl-CoA | cytosol | 1.3.99.3 | WP_091404477.1 or WP_091411583.1 | -
Acetyl-CoA C-acyltransferase (hexanoyl-CoA) (r) | Acetyl-CoA + Hexanoyl-CoA (n-C6:0CoA) <=> 3-Oxooctanoyl-CoA + CoA | cytosol | 2.3.1.9 | WP_091408782.1 | -
3-hydroxyacyl-CoA dehydrogenase (3-oxooctanoyl-CoA) | 3-Oxooctanoyl-CoA + H+ + NADH <=> (S)-3-Hydroxyoctanoyl-CoA + NAD+ | cytosol | 1.1.1.35 | WP_091408784.1 or WP_091412004.1 | -
3-hydroxyacyl-CoA dehydratase (3-hydroxyoctanoyl-CoA) | (S)-3-Hydroxyoctanoyl-CoA <=> H2O + Trans-Oct-2-enoyl-CoA | cytosol | 4.2.1.74 | WP_091404498.1 or WP_091405290.1 or WP_091406318.1 or WP_091406717.1 or WP_091410097.1 | -
Acyl-CoA dehydrogenase (octanoyl-CoA) | FAD + Octanoyl-CoA (n-C8:0CoA) <=> FADH2 + Trans-Oct-2-enoyl-CoA | cytosol | 1.3.99.3 | WP_091404477.1 or WP_091411583.1 | -
Acetyl-CoA C-acyltransferase (octanoyl-CoA) (r) | Acetyl-CoA + Octanoyl-CoA (n-C8:0CoA) <=> 3-Oxodecanoyl-CoA + CoA | cytosol | 2.3.1.9 | WP_091408782.1 | -
3-hydroxyacyl-CoA dehydrogenase (3-oxodecanoyl-CoA) | 3-Oxodecanoyl-CoA + H+ + NADH <=> (S)-3-Hydroxydecanoyl-CoA + NAD+ | cytosol | 1.1.1.35 | WP_091408784.1 or WP_091412004.1 | -
3-hydroxyacyl-CoA dehydratase (3-hydroxydecanoyl-CoA) | (S)-3-Hydroxydecanoyl-CoA <=> Trans-Dec-2-enoyl-CoA + H2O | cytosol | 4.2.1.74 | WP_091404498.1 or WP_091405290.1 or WP_091406318.1 or WP_091406717.1 or WP_091410097.1 | -
Acyl-CoA dehydrogenase (decanoyl-CoA) | Decanoyl-CoA (n-C10:0CoA) + FAD <=> Trans-Dec-2-enoyl-CoA + FADH2 | cytosol | 1.3.99.3 | WP_091404477.1 or WP_091411583.1 | -
Acetyl-CoA C-acyltransferase (dodecanoyl-CoA) (r) | Acetyl-CoA + Dodecanoyl-CoA (n-C12:0CoA) <=> 3-Oxotetradecanoyl-CoA + CoA | cytosol | 2.3.1.9 | WP_091408782.1 | -
3-hydroxyacyl-CoA dehydrogenase (3-oxotetradecanoyl-CoA) | 3-Oxotetradecanoyl-CoA + H+ + NADH <=> (S)-3-Hydroxytetradecanoyl-CoA + NAD+ | cytosol | 1.1.1.35 | WP_091408784.1 or WP_091412004.1 | -
3-hydroxyacyl-CoA dehydratase (3-hydroxytetradecanoyl-CoA) | (S)-3-Hydroxytetradecanoyl-CoA <=> H2O + Trans-Tetradec-2-enoyl-CoA | cytosol | 4.2.1.74 | WP_091404498.1 or WP_091405290.1 or WP_091406318.1 or WP_091406717.1 or WP_091410097.1 | -
Acyl-CoA dehydrogenase (tetradecanoyl-CoA) | FAD + Tetradecanoyl-CoA (n-C14:0CoA) <=> FADH2 + Trans-Tetradec-2-enoyl-CoA | cytosol | 1.3.99.3 | WP_091404477.1 or WP_091411583.1 | -
3-cis-2-trans-enoyl-CoA isomerase | Tetradecenoyl-CoA (n-C14:1CoA) <=> Trans-Tetradec-2-enoyl-CoA | cytosol | 5.3.3.8 | WP_091405290.1 or WP_091406318.1 | -
Acetyl-CoA C-acyltransferase (tetradecanoyl-CoA) (r) | Acetyl-CoA + Tetradecanoyl-CoA (n-C14:0CoA) <=> 3-Oxohexadecanoyl-CoA + CoA | cytosol | 2.3.1.9 | WP_091408782.1 | -
3-hydroxyacyl-CoA dehydrogenase (3-oxohexadecanoyl-CoA) | 3-Oxohexadecanoyl-CoA + H+ + NADH <=> (S)-3-Hydroxyhexadecanoyl-CoA + NAD+ | cytosol | 1.1.1.35 | WP_091408784.1 or WP_091412004.1 | -
3-hydroxyacyl-CoA dehydratase (3-hydroxyhexadecanoyl-CoA) | (S)-3-Hydroxyhexadecanoyl-CoA <=> H2O + Trans-Hexadec-2-enoyl-CoA | cytosol | 4.2.1.74 | WP_091404498.1 or WP_091405290.1 or WP_091406318.1 or WP_091406717.1 or WP_091410097.1 | -
Acyl-CoA dehydrogenase (hexadecanoyl-CoA) | FAD + Palmitoyl-CoA (n-C16:0CoA) <=> FADH2 + Trans-Hexadec-2-enoyl-CoA | cytosol | 1.3.99.3 | WP_091404477.1 or WP_091411583.1 | -
3-cis-2-trans-enoyl-CoA isomerase | Hexadecenoyl-CoA (n-C16:1CoA) <=> Trans-Hexadec-2-enoyl-CoA | cytosol | 5.3.3.8 | WP_091405290.1 or WP_091406318.1 | -
Acetyl-CoA acyltransferase (hexadecanoyl-CoA), (r) | 3-Oxooctadecanoyl-CoA + CoA <=> Acetyl-CoA + Palmitoyl-CoA (n-C16:0CoA) | cytosol | - | - | -
Acetyl-CoA carboxylase | Acetyl-CoA + ATP + Bicarbonate => ADP + H+ + Malonyl-CoA + Phosphate | cytosol | 6.4.1.2 | (WP_091408976.1 and WP_091408981.1) or (WP_091406777.1 and WP_091406779.1 and WP_091407317.1 and WP_091410801.1) | -
Malonyl-CoA-ACP transacylase | Acyl carrier protein + Malonyl-CoA <=> CoA + Malonyl-[acyl-carrier protein] | cytosol | 2.3.1.86 | WP_091407734.1 | -
Beta-ketoacyl-ACP synthase | Acetyl-ACP + H+ + Malonyl-[acyl-carrier protein] => Acyl carrier protein + Acetoacetyl-ACP + CO2 | cytosol | 2.3.1.86 | WP_091404075.1 or WP_091404106.1 or WP_091406641.1 or WP_091406781.1 or WP_091406937.1 or (WP_091406641.1 and WP_091411509.1) | -
Acetyl-CoA ACP transacylase | Acyl carrier protein + Acetyl-CoA <=> Acetyl-ACP + CoA | cytosol | 2.3.1.86 | WP_091404075.1 or WP_091404106.1 or WP_091406641.1 or WP_091406781.1 or WP_091406937.1 or WP_091408242.1 or WP_091411509.1 or (WP_027394586.1 and WP_091408242.1) | -
Beta-ketoacyl-ACP synthase (2) | Acetyl-CoA + H+ + Malonyl-[acyl-carrier protein] => Acetoacetyl-ACP + CO2 + CoA | cytosol | 2.3.1.180 | WP_091404083.1 or WP_091404106.1 or WP_091406641.1 or WP_091406781.1 or WP_091408242.1 or (WP_091406641.1 and WP_091411509.1) | -
3-hydroxy-myristoyl-ACP synthesis | Dodecanoyl-ACP (n-C12:0ACP) + 2 H+ + Malonyl-[acyl-carrier protein] + NADPH => (R)-3-Hydroxytetradecanoyl-[acyl-carrier protein] + Acyl carrier protein + CO2 + NADP+ | cytosol | - | (WP_091404075.1 and WP_091411554.1) or (WP_091406641.1 and WP_091411554.1) or (WP_091404574.1 and WP_091406641.1 and WP_091411509.1) or (WP_091404964.1 and WP_091406641.1 and WP_091411509.1) or (WP_091406641.1 and WP_091408907.1 and WP_091411509.1) | -
Malonyl-ACP decarboxylase | H+ + Malonyl-[acyl-carrier protein] => Acetyl-ACP + CO2 | cytosol | 4.1.1.87 | WP_091404075.1 or WP_091404106.1 or WP_091406641.1 or WP_091406781.1 | -
Acyl-CoA dehydrogenase (dodecanoyl-CoA) | Dodecanoyl-CoA (n-C12:0CoA) + FAD => Trans-Dodec-2-enoyl-CoA + FADH2 | cytosol | 1.3.99.3 | WP_091404477.1 or WP_091411583.1 | -
3-hydroxyacyl-CoA dehydratase (3-hydroxydodecanoyl-CoA) | (S)-3-Hydroxydodecanoyl-CoA <=> Trans-Dodec-2-enoyl-CoA + H2O | cytosol | 4.2.1.74 | WP_091404498.1 or WP_091405290.1 or WP_091406318.1 | -
Acyl-CoA dehydrogenase (octadecanoyl-CoA) | FAD + Stearoyl-CoA (n-C18:0CoA) <=> FADH2 + Trans-Octadec-2-enoyl-CoA | cytosol | - | WP_091404477.1 or WP_091411583.1 | -
3-cis-2-trans-enoyl-CoA isomerase | Octadecenoyl-CoA (n-C18:1CoA) <=> Trans-Octadec-2-enoyl-CoA | cytosol | 5.3.3.8 | WP_091405290.1 or WP_091406318.1 | -
3-hydroxyacyl-CoA dehydratase (3-hydroxyoctadecanoyl-CoA) | (S)-3-Hydroxyoctadecanoyl-CoA <=> H2O + Trans-Octadec-2-enoyl-CoA | cytosol | 4.2.1.134 | WP_091405200.1 or WP_091405290.1 or WP_091406318.1 | -
3-hydroxyacyl-CoA dehydrogenase (3-oxododecanoyl-CoA) | 3-Oxododecanoyl-CoA + H+ + NADH <=> (S)-3-Hydroxydodecanoyl-CoA + NAD+ | cytosol | 1.1.1.35 | WP_091408784.1 or WP_091412004.1 | -
3-hydroxyacyl-CoA dehydrogenase (3-oxooctadecanoyl-CoA), peroxisomal | 3-Oxooctadecanoyl-CoA + H+ + NADH <=> (S)-3-Hydroxyoctadecanoyl-CoA + NAD+ | cytosol | 1.1.1.35 | WP_091412004.1 | -
3-hydroxyacyl-CoA dehydrogenase (3-oxooctadecanoyl-CoA) | (S)-3-Hydroxyoctadecanoyl-CoA + NAD+ => 3-Oxooctadecanoyl-CoA + H+ + NADH | cytosol | 1.1.1.35 | - | -

Genes: WP_091404984.1, WP_091408782.1, WP_091410094.1, WP_091408976.1, WP_091408981.1, WP_091406777.1, WP_091406779.1, WP_091407317.1, WP_091410801.1, WP_091404477.1, WP_091411583.1, WP_091404075.1, WP_091404106.1, WP_091406641.1, WP_091406781.1, WP_091406937.1, WP_091408242.1, WP_091411509.1, WP_027394586.1, WP_091405290.1, WP_091406318.1, WP_091404498.1, WP_091406717.1, WP_091410097.1, WP_091405200.1, WP_091412004.1, WP_091408784.1, WP_091404083.1, WP_091411554.1, WP_091404574.1, WP_091404964.1, WP_091408907.1, WP_091407734.1

Subsystem: Membrane Lipid Metabolism